Organism: Chryseobacterium potabilaquae. Proteins placed by automatic annotation (unreviewed entries).

Member: beta-ketoacyl-[acyl-carrier-protein] synthase III (EC 2.3.1.180). Genes: fabH_3 (CHRY9293_02002, A0A6N4X8M1)
  malonyl-[ACP] + acetyl-CoA + H(+) = 3-oxobutanoyl-[ACP] + CO2 + CoA [RHEA:12080]
Member: 3-oxoacyl-[acyl-carrier-protein] reductase (EC 1.1.1.100). Genes: fabG_3 (CHRY9293_01389, A0A6N4X9U0)
  a (3R)-hydroxyacyl-[ACP] + NADP(+) = a 3-oxoacyl-[ACP] + NADPH + H(+) [RHEA:17397]
Member: beta-ketoacyl-[acyl-carrier-protein] synthase I (EC 2.3.1.41); beta-ketoacyl-[acyl-carrier-protein] synthase II (EC 2.3.1.179). Genes: fabF_1 (CHRY9293_01151, A0A6N4X1Z5), fabF_4 (CHRY9293_02991, A0A6N4XD31)
  a fatty acyl-[ACP] + malonyl-[ACP] + H(+) = a 3-oxoacyl-[ACP] + holo-[ACP] + CO2 [RHEA:22836]
  (9Z)-hexadecenoyl-[ACP] + malonyl-[ACP] + H(+) = 3-oxo-(11Z)-octadecenoyl-[ACP] + holo-[ACP] + CO2 [RHEA:55040]
Other members. Genes: accB (CHRY9293_01064, A0A6N4X790), acpP_2 (CHRY9293_01152, A0A6N4X961)

Pathway: fatty acid biosynthesis (lipid metabolism) in Chryseobacterium potabilaquae.
